Organism: Pseudocohnilembus persalinus. Proteins placed by automatic annotation (unreviewed entries).

Sub-pathway: L-methionine from S-methyl-5-thio-alpha-D-ribose 1-phosphate
Step 5 of 6: acireductone dioxygenase (Ni(2+)-requiring) (EC 1.13.11.53); acireductone dioxygenase (Fe(2+)-requiring) (EC 1.13.11.54). Genes: PPERSA_04608 (A0A0V0QP90), PPERSA_06821 (A0A0V0QS86)
  1,2-dihydroxy-5-(methylsulfanyl)pent-1-en-3-one + O2 = 3-(methylsulfanyl)propanoate + CO + formate + 2 H(+) [RHEA:14161]
  1,2-dihydroxy-5-(methylsulfanyl)pent-1-en-3-one + O2 = 4-methylsulfanyl-2-oxobutanoate + formate + 2 H(+) [RHEA:24504]

Pathway: L-methionine biosynthesis via salvage pathway (amino-acid biosynthesis) in Pseudocohnilembus persalinus.
